Organism: Thiospirillum jenense. Proteins placed by automatic annotation (unreviewed entries).

Sub-pathway: D-glycero-alpha-D-manno-heptose 7-phosphate and D-glycero-beta-D-manno-heptose 7-phosphate from sedoheptulose 7-phosphate
Step 1 of 1: D-sedoheptulose-7-phosphate isomerase (EC 5.3.1.28). Genes: gmhA (HUK38_02750, A0A839HDQ7)
  2 D-sedoheptulose 7-phosphate = D-glycero-alpha-D-manno-heptose 7-phosphate + D-glycero-beta-D-manno-heptose 7-phosphate [RHEA:27489]

Pathway: D-glycero-D-manno-heptose 7-phosphate biosynthesis (carbohydrate biosynthesis) in Thiospirillum jenense.
